CTP biosynthesis via salvage pathway in Pseudoalteromonas ulvae

Class: Pyrimidine metabolism. Proteins placed by automatic annotation (unreviewed entries).

Sub-pathway: CTP from cytidine
Step 1 of 3: uridine/cytidine kinase (EC 2.7.1.48). Genes: udk (B1199_18240, A0A244CM18)
  uridine + ATP = UMP + ADP + H(+) [RHEA:16825]
  cytidine + ATP = CMP + ADP + H(+) [RHEA:24674]
